# Phytohormone action > cytokinin > biosynthesis

Organism: Arabidopsis thaliana
Source: MapMan bin assignment (MapMan store resource 532)

Phytohormone action > cytokinin > biosynthesis > IP-type-cytokinin synthase (IPT) (7):
IPT7 IPT5 IPT6 IPT1 IPT3 IPT4 IPT8

Phytohormone action > cytokinin > biosynthesis > zeatin-type-cytokinin synthase (CYP735A) (2):
CYP735A1, CYP735A2

Phytohormone action > cytokinin > biosynthesis > cytokinin phosphoribohydrolase (LOG) (9):
- LOG1 (Putative lysine decarboxylase family protein)
- LOG2
- LOG3 (lysine decarboxylase family protein)
- LOG4 (Putative lysine decarboxylase family protein)
- LOG5 (Putative lysine decarboxylase family protein)
- LOG6 (lysine decarboxylase family protein)
- LOG7 (Putative lysine decarboxylase family protein)
- LOG8 (Putative lysine decarboxylase family protein)
- LOG9 (Putative lysine decarboxylase family protein)

Identifier: 11.4.1
Parent bin: Phytohormone action > cytokinin
Child terms with annotated genes: Phytohormone action > cytokinin > biosynthesis > IP-type-cytokinin synthase (IPT) (7); Phytohormone action > cytokinin > biosynthesis > zeatin-type-cytokinin synthase (CYP735A) (2); Phytohormone action > cytokinin > biosynthesis > cytokinin phosphoribohydrolase (LOG) (9)
